Organism: Carica papaya
Source: MapMan bin assignment (PLAZA 5.0)

Genes assigned to this bin (2):
- Cpa.g.sc10.127
- Cpa.g.sc46.26

MapMan bin: Protein homeostasis > ubiquitin-proteasome system > ubiquitin-fold protein conjugation > ubiquitin conjugation (ubiquitylation) > ubiquitin-ligase E3 activities > RING-domain E3 ligase activities > RING-H2-class ligase activities > ubiquitin protein ligase (BRIZ)
Identifier: 19.2.2.1.4.3.3.4
Parent bin: Protein homeostasis > ubiquitin-proteasome system > ubiquitin-fold protein conjugation > ubiquitin conjugation (ubiquitylation) > ubiquitin-ligase E3 activities > RING-domain E3 ligase activities > RING-H2-class ligase activities
